# Atrazine degradation - Martelella lutilitoris
KEGG pathway mlut00791
Organism: Martelella lutilitoris (Prokaryotes > Bacteria > Alphaproteobacteria > Martelella)
Projected from a reference pathway through KEGG orthologs, so not all of it need apply to this organism.
Class: Metabolism > Xenobiotics biodegradation and metabolism

[Reactions]
  Urea => CO2. Urea + H2O <=> CO2 + 2 Ammonia (R00131, EC 3.5.1.5). Catalysed by urease subunit alpha: JET14_04115, ureC (JET14_15715); urease subunit beta: JET14_04110, JET14_15725; urease subunit gamma: JET14_04105, JET14_15735.
  Urea-1-carboxylate => CO2. Urea-1-carboxylate + H2O <=> 2 CO2 + 2 Ammonia (R00005, EC 3.5.1.54). Catalysed by allophanate hydrolase: JET14_18590.
  Urea => HCO3-. Urea + 2 H2O <=> HCO3- + 2 Ammonia (R13420, EC 3.5.1.5). Catalysed by urease subunit alpha: JET14_04115, ureC; urease subunit beta: JET14_04110, JET14_15725; urease subunit gamma: JET14_04105, JET14_15735.
